DNA replication - Streptomyces gilvosporeus
KEGG pathway sgv03030
Organism: Streptomyces gilvosporeus (Prokaryotes > Bacteria > Actinomycetota > Streptomyces)
The steps and any description are KEGG's general ones. This genome's genes are matched to them by orthology.
Class: Genetic Information Processing > Replication and repair

## Genes
- B1H19_09645: DNA polymerase III subunit epsilon [K02342; EC 2.7.7.7]
- B1H19_11255: DNA polymerase III subunit epsilon [K02342; EC 2.7.7.7]
- B1H19_30910: DNA polymerase III subunit epsilon [K02342; EC 2.7.7.7]
- B1H19_12225: DNA polymerase III subunit alpha [K02337; EC 2.7.7.7]
- B1H19_22595: hypothetical protein [K02343; EC 2.7.7.7]
- B1H19_23125: DNA polymerase III subunit delta' [K02341; EC 2.7.7.7]
- B1H19_14805: DNA polymerase III subunit delta [K02340; EC 2.7.7.7]
- B1H19_21380: DNA polymerase III subunit beta [K02338; EC 2.7.7.7]
- B1H19_21550: replicative DNA helicase [K02314; EC 5.6.2.3]
- B1H19_14280: DNA primase [K02316; EC 2.7.7.101]
- B1H19_15330: hypothetical protein [K03111]
- B1H19_18940: single-stranded DNA-binding protein [K03111]
- B1H19_21525: single-stranded DNA-binding protein [K03111]
- B1H19_20315: ribonuclease HI [K03469; EC 3.1.26.4]
- B1H19_13335: bifunctional RNase H/acid phosphatase [K22316; EC 3.1.26.4, 3.1.3.73]
- B1H19_29680: ribonuclease HII [K03470; EC 3.1.26.4]
- B1H19_11890: DNA polymerase I [K02335; EC 2.7.7.7]
- B1H19_28105: DNA ligase (NAD(+)) LigA [K01972; EC 6.5.1.2]
